Organism: Oropetium thomaeum
Source: MapMan bin assignment (PLAZA 5.0)

Genes assigned to this bin (1):
- Ot_Chr1_gn31521

MapMan bin: Carbohydrate metabolism > nucleotide sugar biosynthesis > nucleotide rhamnose biosynthesis > dTDP-rhamnose synthase (NRS-ER)
Identifier: 3.13.6.2
Parent bin: Carbohydrate metabolism > nucleotide sugar biosynthesis > nucleotide rhamnose biosynthesis
